UDP-N-acetyl-alpha-D-glucosamine biosynthesis in Sphingomonas gilva

Class: Nucleotide-sugar biosynthesis. Proteins placed by automatic annotation (unreviewed entries).

Sub-pathway: UDP-N-acetyl-alpha-D-glucosamine from N-acetyl-alpha-D-glucosamine 1-phosphate
Step 1 of 1: UDP-N-acetylglucosamine diphosphorylase (EC 2.7.7.23); glucosamine-1-phosphate N-acetyltransferase (EC 2.3.1.157). Genes: glmU (D1610_10805, A0A396RQ71)
  N-acetyl-alpha-D-glucosamine 1-phosphate + UTP + H(+) = UDP-N-acetyl-alpha-D-glucosamine + diphosphate [RHEA:13509]
  alpha-D-glucosamine 1-phosphate + acetyl-CoA = N-acetyl-alpha-D-glucosamine 1-phosphate + CoA + H(+) [RHEA:13725]
